# RNA processing > organelle machinery > ribonuclease activities > endoribonuclease (CSP41)

Organism: Spirodela polyrhiza
Source: MapMan bin assignment (PLAZA 5.0)

Genes assigned to this bin (2):
- Spipo6G0004600
- Spipo6G0016800

Identifier: 16.11.1.5
Parent bin: RNA processing > organelle machinery > ribonuclease activities
